# Dioxin degradation - Acinetobacter bouvetii
KEGG pathway abou00621
Organism: Acinetobacter bouvetii (Prokaryotes > Bacteria > other Gammaproteobacteria > Acinetobacter)
The steps and any description are KEGG's general ones. This genome's genes are matched to them by orthology.
Class: Metabolism > Xenobiotics biodegradation and metabolism

Dioxins and dioxin-like compounds, including PCDDs, PCDFs and PCBs, are persistent organic pollutants (POPs) that are resistant to environmental degradation. However, POPs can be degraded by certain microorganisms with acquisition of a novel set of enzymes, such as biphenyl degradation by Paraburkholderia xenovorans LB400 involving four novel enzymes encoded in operon-like structures. DDT, another POP, and carbazol are also known to be degraded in similar pathways.

Reactions
cis-2,3-Dihydro-2,3-dihydroxybiphenyl => Biphenyl-2,3-diol. cis-2,3-Dihydro-2,3-dihydroxybiphenyl + NAD+ <=> Biphenyl-2,3-diol + NADH + H+ (R05239, EC 1.3.1.56). Catalysed by cis-2,3-dihydrobiphenyl-2,3-diol dehydrogenase: ACBO_15320.
cis-2,3-Dihydro-2,3-dihydroxy-4'-chlorobiphenyl => 2,3-Dihydroxy-4'-chlorobiphenyl. cis-2,3-Dihydro-2,3-dihydroxy-4'-chlorobiphenyl + NAD+ <=> 2,3-Dihydroxy-4'-chlorobiphenyl + NADH + H+ (R05241, EC 1.3.1.56). Catalysed by cis-2,3-dihydrobiphenyl-2,3-diol dehydrogenase: ACBO_15320.
2-Hydroxy-2,4-pentadienoate => 4-Hydroxy-2-oxopentanoate. 2-Hydroxy-2,4-pentadienoate + H2O <=> 4-Hydroxy-2-oxopentanoate (R02601, EC 4.2.1.80). Catalysed by 2-keto-4-pentenoate hydratase: mhpD_1 (ACBO_15570), mhpD_2 (ACBO_27760).
4-Hydroxy-2-oxopentanoate => Pyruvate + Acetaldehyde. Acetaldehyde + Pyruvate <=> 4-Hydroxy-2-oxopentanoate (R00750, EC 4.1.3.39). Catalysed by 4-hydroxy 2-oxovalerate aldolase: mhpE_1 (ACBO_15590); 4-hydroxy-2-oxovalerate/4-hydroxy-2-oxohexanoate aldolase: mhpE_2 (ACBO_27740).
Acetaldehyde => Acetyl-CoA. Acetaldehyde + CoA + NAD+ <=> Acetyl-CoA + NADH + H+ (R00228, EC 1.2.1.10). Catalysed by acetaldehyde dehydrogenase: mhpF (ACBO_15580); acetaldehyde/propanal dehydrogenase: ACBO_27750.
